One subsystem of EMBL GEMs Actinomyces provencensis SN12, a genome-scale metabolic model of Actinomyces provencensis SN12: 3 reactions and 2 genes.
The model file names no subsystems; reactions are grouped by the subsystem or pathway that their identifiers have in BiGG, VMH, KEGG or MetaCyc, so a group may be only a fragment of its pathway.

1. Nicotinate-mononucleotide adenylyltransferase, EC 6.3.5.1
   ATP + Deamino-NAD+ + L-Glutamine + H2O => AMP + L-Glutamate + H+ + NAD+ + Diphosphate  (cytosol)
   Genes: WP_075889105.1

2. Nicotinamide ribonucleotide phosphohydrolase, EC 3.1.3.5
   H2O + NMN => Phosphate + N Ribosylnicotinamide C11H15N2O5  (cytosol)

3. Purine nucleoside phosphorylase, EC 2.4.2.1
   Phosphate + N Ribosylnicotinamide C11H15N2O5 <=> H+ + Nicotinamide + Alpha-D-Ribose 1-phosphate  (cytosol)
   Genes: WP_075889778.1

Genes: WP_075889105.1, WP_075889778.1

Subsystem: NAD Metabolism